Organism: Brassica napus
Source: MapMan bin assignment (PLAZA 5.0)

Genes assigned to this bin (2):
- A03p16960
- C03p19980

MapMan bin: Vesicle trafficking > endocytic trafficking > Retromer-mediated protein recycling > BLOC-1 regulatory complex > component BLOS1
Identifier: 22.4.2.4.1
Parent bin: Vesicle trafficking > endocytic trafficking > Retromer-mediated protein recycling > BLOC-1 regulatory complex
